LPS lipid A biosynthesis in Psychrobacter urativorans

Class: Bacterial outer membrane biogenesis. Proteins placed by automatic annotation (unreviewed entries).

Member: UDP-N-acetylglucosamine diphosphorylase (EC 2.7.7.23); glucosamine-1-phosphate N-acetyltransferase (EC 2.3.1.157). Genes: glmU (AOC03_05965, A0A0M5ML08)
  N-acetyl-alpha-D-glucosamine 1-phosphate + UTP + H(+) = UDP-N-acetyl-alpha-D-glucosamine + diphosphate [RHEA:13509]
  alpha-D-glucosamine 1-phosphate + acetyl-CoA = N-acetyl-alpha-D-glucosamine 1-phosphate + CoA + H(+) [RHEA:13725]
Member: UDP-3-O-(3-hydroxymyristoyl)glucosamine N-acyltransferase (EC 2.3.1.191). Genes: lpxD (AOC03_10670, A0A0M4TDY0)
  a UDP-3-O-[(3R)-3-hydroxyacyl]-alpha-D-glucosamine + a (3R)-hydroxyacyl-[ACP] = a UDP-2-N,3-O-bis[(3R)-3-hydroxyacyl]-alpha-D-glucosamine + holo-[ACP] + H(+) [RHEA:53836]
Member: lipid-A-disaccharide synthase (EC 2.4.1.182). Genes: lpxB (AOC03_00020, A0A0M4TEB7)
  a lipid X + a UDP-2-N,3-O-bis[(3R)-3-hydroxyacyl]-alpha-D-glucosamine = a lipid A disaccharide + UDP + H(+) [RHEA:67828]
